Flavonoid biosynthesis in Dendrobium catenatum

Class: Secondary metabolite biosynthesis. Proteins placed by automatic annotation (unreviewed entries).

Other members. Genes: CHI (MA16_Dca015002, A0A2I0VDV2), CHI (MA16_Dca022190, A0A2I0VGH3), CHI (MA16_Dca006141, A0A2I0X4L2)
